One subsystem of EMBL GEMs Rhodovibrio salinarum DSM 9154, a genome-scale metabolic model of Rhodovibrio salinarum DSM 9154: 20 reactions and 26 genes.
The model file names no subsystems; reactions are grouped by the subsystem or pathway that their identifiers have in BiGG, VMH, KEGG or MetaCyc, so a group may be only a fragment of its pathway.

- D-Erythrose 4-phosphate + H2O + Phosphoenolpyruvate -> 2-Dehydro-3-deoxy-D-arabino-heptonate 7-phosphate + Phosphate in the cytosol. 3-deoxy-D-arabino-heptulosonate 7-phosphate synthetase (EC 2.5.1.54), encoded by WP_027288349.1.
- 2-Dehydro-3-deoxy-D-arabino-heptonate 7-phosphate -> 3-Dehydroquinate + Phosphate in the cytosol. 3-dehydroquinate synthase (EC 4.2.3.4), encoded by WP_051432223.1.
- 3-Dehydroquinate -> 3-Dehydroshikimate + H2O in the cytosol. 3-dehydroquinate dehydratase, irreversible (EC 4.2.1.10), encoded by WP_027287597.1.
- 3-Dehydroshikimate + H+ + NADPH <-> NADP+ + Shikimate in the cytosol. Shikimate dehydrogenase (EC 1.1.1.282), encoded by WP_027287332.1 or WP_037255909.1.
- ATP + Shikimate -> ADP + H+ + Shikimate 5-phosphate in the cytosol. Shikimate kinase (EC 2.7.1.71), encoded by WP_081728775.1.
- Phosphoenolpyruvate + Shikimate 5-phosphate <-> 5-O-(1-Carboxyvinyl)-3-phosphoshikimate + Phosphate in the cytosol. 3-phosphoshikimate 1-carboxyvinyltransferase (EC 2.5.1.19), encoded by WP_027288128.1.
- 5-O-(1-Carboxyvinyl)-3-phosphoshikimate -> Chorismate + Phosphate in the cytosol. Chorismate synthase (EC 4.2.3.5), encoded by WP_027288033.1.
- Chorismate + L-Glutamine -> Anthranilate + L-Glutamate + H+ + Pyruvate in the cytosol. Anthranilate synthase (EC 4.1.3.27), encoded by WP_027289643.1 or (WP_027288970.1 and WP_027288972.1).
- Anthranilate + 5-Phospho-alpha-D-ribose 1-diphosphate -> Diphosphate + N-(5-Phospho-D-ribosyl)anthranilate in the cytosol. Anthranilate phosphoribosyltransferase (EC 2.4.2.18), encoded by WP_027288973.1.
- N-(5-Phospho-D-ribosyl)anthranilate -> 1-(2-Carboxyphenylamino)-1-deoxy-D-ribulose 5-phosphate in the cytosol. Phosphoribosylanthranilate isomerase (irreversible) (EC 5.3.1.24), encoded by WP_027288259.1.
- 1-(2-Carboxyphenylamino)-1-deoxy-D-ribulose 5-phosphate + H+ -> C'-(3-Indolyl)-glycerol 3-phosphate + CO2 + H2O in the cytosol. Indole-3-glycerol-phosphate synthase (EC 4.1.1.48), encoded by WP_027288974.1.
- C'-(3-Indolyl)-glycerol 3-phosphate + L-Serine -> Glyceraldehyde 3-phosphate + H2O + L-Tryptophan in the cytosol. Tryptophan synthase (indoleglycerol phosphate) (EC 4.2.1.20), encoded by WP_027288257.1 and WP_027288258.1.
- C'-(3-Indolyl)-glycerol 3-phosphate -> Glyceraldehyde 3-phosphate + Indole in the cytosol. Tryptophan synthase (indoleglycerol phosphate) (EC 4.2.1.20), encoded by WP_027288257.1.
- Indole + L-Serine -> H2O + L-Tryptophan in the cytosol. Tryptophan synthase (indole) (EC 4.2.1.20), encoded by WP_027288258.1.
- 2-Oxoglutarate + L-Phenylalanine <-> L-Glutamate + Phenylpyruvate in the cytosol. Phenylalanine transaminase (EC 2.6.1.9), encoded by WP_027287746.1 or WP_027288183.1 or WP_027289116.1 or WP_027289548.1 or WP_037255503.1 or WP_037255777.1 or WP_037255884.1.
- 2-Oxoglutarate + L-Tyrosine <-> 3-(4-Hydroxyphenyl)pyruvate + L-Glutamate in the cytosol. Tyrosine transaminase (EC 2.6.1.1, 2.6.1.5, 2.6.1.57), encoded by WP_027288183.1 or WP_027289116.1 or WP_027289548.1 or WP_037255503.1 or WP_037255777.1.
- Chorismate -> Prephenate in the cytosol. Chorismate mutase (EC 5.4.99.5), encoded by WP_027287284.1.
- NAD+ + Prephenate -> 3-(4-Hydroxyphenyl)pyruvate + CO2 + NADH in the cytosol. Prephenate dehydrogenase (EC 1.3.1.12), encoded by WP_027287285.1 or WP_027288128.1.
- H+ + Prephenate -> CO2 + H2O + Phenylpyruvate in the cytosol. Prephenate dehydratase (EC 4.2.1.91), encoded by WP_027287284.1 or WP_081728902.1.
- H+ + Indolepyruvate <-> CO2 + Indole 3 acetaldehyde in the cytosol. Indole 3 pyruvate decarboxylase (EC 4.1.1.74), no gene assigned.

Genes: WP_027288973.1, WP_027289643.1, WP_027288970.1, WP_027288972.1, WP_027287284.1, WP_027288033.1, WP_027288349.1, WP_051432223.1, WP_027287597.1, WP_027288974.1, WP_027287746.1, WP_027288183.1, WP_027289116.1, WP_027289548.1, WP_037255503.1, WP_037255777.1, WP_037255884.1, WP_027287285.1, WP_027288128.1, WP_081728902.1, WP_027288259.1, WP_027287332.1, WP_037255909.1, WP_081728775.1, WP_027288257.1, WP_027288258.1

Subsystem: Tyrosine, Tryptophan, and Phenylalanine Metabolism